Purine nucleoside salvage in Nitrosomonas communis

Class: Purine metabolism. Proteins placed by automatic annotation (unreviewed entries).

Member: purine-nucleoside phosphorylase (EC 2.4.2.1). Genes: AAW31_14690 (A0A0F7KIM1), SAMN05421863_103119 (A0A1I4R8S5)
  a purine D-ribonucleoside + phosphate = a purine nucleobase + alpha-D-ribose 1-phosphate [RHEA:19805]
